Fatty acid biosynthesis in Phytopseudomonas flavescens

Class: Lipid metabolism. Proteins placed by automatic annotation (unreviewed entries).

Member: enoyl-[acyl-carrier-protein] reductase (NADH) (EC 1.3.1.9); trans-2-enoyl-CoA reductase (NAD(+)) (EC 1.3.1.44). Genes: fabV (FHR27_000524, A0A7Z0BNI8)
  a 2,3-saturated acyl-[ACP] + NAD(+) = a (2E)-enoyl-[ACP] + NADH + H(+) [RHEA:10240]
  a 2,3-saturated acyl-CoA + NAD(+) = a (2E)-enoyl-CoA + NADH + H(+) [RHEA:18177]
Member: 3-hydroxyacyl-[acyl-carrier-protein] dehydratase (EC 4.2.1.59); trans-2-decenoyl-[acyl-carrier-protein] isomerase (EC 5.3.3.14). Genes: fabA (FHR27_001107, A0A7Y9XM63)
  a (3R)-hydroxyacyl-[ACP] = a (2E)-enoyl-[ACP] + H2O [RHEA:13097]
  (3R)-hydroxydecanoyl-[ACP] = (2E)-decenoyl-[ACP] + H2O [RHEA:41860]
  (2E)-decenoyl-[ACP] = (3Z)-decenoyl-[ACP] [RHEA:23568]
Member: 3-oxoacyl-[acyl-carrier-protein] reductase (EC 1.1.1.100). Genes: FHR27_000853 (A0A7Y9XIX8)
  a (3R)-hydroxyacyl-[ACP] + NADP(+) = a 3-oxoacyl-[ACP] + NADPH + H(+) [RHEA:17397]
Member: beta-ketoacyl-[acyl-carrier-protein] synthase I (EC 2.3.1.41). Genes: FHR27_001106 (A0A7Y9XLL1)
  a fatty acyl-[ACP] + malonyl-[ACP] + H(+) = a 3-oxoacyl-[ACP] + holo-[ACP] + CO2 [RHEA:22836]
  (3Z)-decenoyl-[ACP] + malonyl-[ACP] + H(+) = 3-oxo-(5Z)-dodecenoyl-[ACP] + holo-[ACP] + CO2 [RHEA:54940]
Member: beta-ketoacyl-[acyl-carrier-protein] synthase I (EC 2.3.1.41); beta-ketoacyl-[acyl-carrier-protein] synthase II (EC 2.3.1.179). Genes: FHR27_000267 (A0A7Y9XKJ7), FHR27_000855 (A0A7Z0BMW2)
  a fatty acyl-[ACP] + malonyl-[ACP] + H(+) = a 3-oxoacyl-[ACP] + holo-[ACP] + CO2 [RHEA:22836]
  (9Z)-hexadecenoyl-[ACP] + malonyl-[ACP] + H(+) = 3-oxo-(11Z)-octadecenoyl-[ACP] + holo-[ACP] + CO2 [RHEA:55040]
Other members. Genes: acpP (FHR27_000854, A0A1G8BPJ6), FHR27_004812 (A0A7Y9XU92), FHR27_004712 (A0A7Z0BQS2)
